4-aminobenzoate biosynthesis

Organism: Zea mays HP301
Source: MaizeGDB_E2P2_HP301 E2P2 pathway table (computationally predicted pathway/genome database)

Identifier: PWY-6543
Synonyms: pABA biosynthesis I; plastidial PABA biosynthesis; PABA biosynthesis in plastids; p-aminobenzoate biosynthesis I
Pathway class: 4-Aminobenzoate Biosynthesis
Linked pathways: 4-aminobenzoate -> tetrahydrofolate biosynthesis
Evidence in the reference record: experimental

Summary (from the reference record of this pathway):
4-Aminobenzoate is an important metabolic intermediate, leading to the biosynthesis of various products such as folates, ubiquinone (in eukaryotes), and various bacterial antibiotics (e.g.. candicidin). 4-Aminobenzoate is produced from chorismate in two steps. In the first step EC 2.6.1.85, aminodeoxychorismate synthase, synthesizes 4-amino-4-deoxychorismate from chorismate and L-glutamine. The enzyme is composed from two subunit, PabA and PabB (in some organisms they are fused together into a bifunctional protein). PabA functions as a glutaminase, but only when in complex with PabB. PabB is an aminodeoxychorismate synthase that utilizes chorismate, and the nacent ammonia derived from glutamine hydrolysis by PabA, as substrates. In the absence of PabA, PabB can utilize added ammonia (at a reduced rate) to aminate chorismate and produce 4-amino-4-deoxychorismate [PMID 1637823, 2251281]. In the second step EC 4.1.3.38, aminodeoxychorismate lyase (PabC), forms the final product. The reaction involves the elimination of pyruvate from 4-amino-4-deoxychorismate with concomitant aromatization of the cyclohexadiene ring. The enzyme is classified as an α,β-lyase of the fold-type IV family, and requires pyridoxal 5'-phosphate for activity [PMID 11011151].

Reaction steps:
1. chorismate + L-glutamine => 4-amino-4-deoxychorismate + L-glutamate (EC 2.6.1.85; PABASYN-RXN)
   enzyme: aminodeoxychorismate synthase, encoded by Zm00027ab278000
2. 4-amino-4-deoxychorismate => H+ + 4-aminobenzoate + pyruvate (EC 4.1.3.38; ADCLY-RXN)
   enzyme: aminodeoxychorismate lyase, encoded by Zm00027ab119290, Zm00027ab198040, Zm00027ab242200

Genes (4): Zm00027ab278000, Zm00027ab119290, Zm00027ab198040, Zm00027ab242200
